A KEGG organism pathway
Organism: Pelodiscus sinensis (Chinese soft-shelled turtle) (Eukaryotes > Animals > Reptiles > Testudines)
Projected from a reference pathway through KEGG orthologs, so not all of it need apply to this organism.

[Reactions]
  Phenylpyruvate <=> L-Phenylalanine. L-Phenylalanine + 2-Oxoglutarate <=> Phenylpyruvate + L-Glutamate (R00694, EC 2.6.1.1, 2.6.1.5). Catalysed by tyrosine aminotransferase: TAT (102447335); aspartate aminotransferase, cytoplasmic: GOT1 (102459319), GOT1L1 (102462952); aspartate aminotransferase, mitochondrial: GOT2 (102447367).
  Phenylpyruvate => 2-Hydroxyphenylacetate. Phenylpyruvate + Oxygen <=> 2-Hydroxyphenylacetate + CO2 (R01372, EC 1.13.11.27). Catalysed by 4-hydroxyphenylpyruvate dioxygenase: HPD (102445567).
  Phenylpyruvate <=> 2-Hydroxy-3-phenylpropenoate (R01378, EC 5.3.2.1). Catalysed by phenylpyruvate tautomerase: 102445441, 102446381.
  L-Phenylalanine => Phenylpyruvate. L-Phenylalanine + H2O + Oxygen <=> Phenylpyruvate + Ammonia + Hydrogen peroxide (R00689, EC 1.4.3.2). Catalysed by L-amino-acid oxidase: 102454164, 102456958, 102457207, 102457453, 102458451, 102461938.
  L-Phenylalanine => Phenethylamine. L-Phenylalanine <=> Phenethylamine + CO2 (R00699, EC 4.1.1.28). Catalysed by aromatic-L-amino-acid/L-tryptophan decarboxylase: DDC (102452351).
  Phenethylamine <=> Phenylacetaldehyde. Phenethylamine + Oxygen + H2O <=> Phenylacetaldehyde + Ammonia + Hydrogen peroxide (R02613, EC 1.4.3.21, 1.4.3.4). Catalysed by monoamine oxidase: MAOA (102448543), 102458176; primary-amine oxidase: AOC3 (102463817), 102464074.
  L-Phenylalanine => L-Tyrosine. Tetrahydrobiopterin + L-Phenylalanine + Oxygen <=> Dihydrobiopterin + L-Tyrosine + H2O (R01795, EC 1.14.16.1). Catalysed by phenylalanine-4-hydroxylase: PAH (102454689).

This pathway is Phenylalanine metabolism - Pelodiscus sinensis (Chinese soft-shelled turtle).
KEGG pathway pss00360
Class: Metabolism > Amino acid metabolism
